Organism: Dioscorea dumetorum
Source: MapMan bin assignment (PLAZA 5.0)

Genes assigned to this bin (10):
DDU565G0019, DDU325G0009, DDU102G0278, DDU775G0056, DDU500G0170, DDU693G0831, DDU506G0029, DDU197G0002, DDU220G0001, DDU425G0008

MapMan bin: Protein homeostasis > proteolysis > serine-type peptidase activities > S8-class protease (subtilisin) families > protease (SBT2)
Identifier: 19.4.2.1.2
Parent bin: Protein homeostasis > proteolysis > serine-type peptidase activities > S8-class protease (subtilisin) families
